Organism: Rattus norvegicus (translated from human by orthology)
Evidence: text mining, prediction, high-throughput screens or automatic expansion of pathway diagrams; not curated as such by hand

Text-mined or predicted regulation:
1. Transcription factors without a cited paper, each regulates transcription of [this gene product]: A0A8I5ZMQ8, Egr1, Zfp263 [PAZAR, DoRothEA confidence D]

Target: A0A8I6A9W1
Identifier: A0A8I6A9W1